Pathway: C5-Branched dibasic acid metabolism - Weissella cibaria
KEGG pathway wcb00660
Organism: Weissella cibaria (Prokaryotes > Bacteria > Bacilli > Weissella)
Derived from the reference map by orthology, which does not show that the pathway is active here.
Class: Metabolism > Carbohydrate metabolism

## Reactions
Pyruvate => (S)-2-Acetolactate. (S)-2-Acetolactate + CO2 <=> 2 Pyruvate (R00226, EC 2.2.1.6). Catalysed by acetolactate synthase I/II/III large subunit: AO080_04350.
(S)-2-Acetolactate => (R)-Acetoin. (S)-2-Acetolactate <=> (R)-Acetoin + CO2 (R02948, EC 4.1.1.5). Catalysed by acetolactate decarboxylase: AO080_04355, AO080_07135.
